Pathway: Terpenoid backbone biosynthesis - Clostridium cadaveris
KEGG pathway ccaa00900
Organism: Clostridium cadaveris (Prokaryotes > Bacteria > Clostridia > Clostridium)
Derived from the reference map by orthology, which does not show that the pathway is active here.
Class: Metabolism > Metabolism of terpenoids and polyketides

Terpenoids, also known as isoprenoids, are a large class of natural products consisting of isoprene (C5) units. There are two biosynthetic pathways, the mevalonate pathway and the non-mevalonate pathway or the MEP/DOXP pathway, for the terpenoid building blocks: isopentenyl diphosphate (IPP) and dimethylallyl diphosphate (DMAPP). The action of prenyltransferases then generates higher-order building blocks: geranyl diphosphate (GPP), farsenyl diphosphate (FPP), and geranylgeranyl diphosphate (GGPP), which are the precursors of monoterpenoids (C10), sesquiterpenoids (C15), and diterpenoids (C20), respectively. Condensation of these building blocks gives rise to the precursors of sterols (C30) and carotenoids (C40). The MEP/DOXP pathway is absent in higher animals and fungi, but in green plants the MEP/DOXP and mevalonate pathways co-exist in separate cellular compartments. The MEP/DOXP pathway, operating in the plastids, is responsible for the formation of essential oil monoterpenes and linalyl acetate, some sesquiterpenes, diterpenes, and carotenoids and phytol. The mevalonate pathway, operating in the cytosol, gives rise to triterpenes, sterols, and most sesquiterpenes.

## C5 isoprenoid biosynthesis, non-mevalonate pathway (module M00096, partly present)
Step 1: D-Glyceraldehyde 3-phosphate + Pyruvate <=> 1-Deoxy-D-xylulose 5-phosphate. Pyruvate + D-Glyceraldehyde 3-phosphate <=> 1-Deoxy-D-xylulose 5-phosphate + CO2 (R05636, EC 2.2.1.7). Catalysed by 1-deoxy-D-xylulose-5-phosphate synthase: dxs (KQH81_08450).
Step 2: 1-Deoxy-D-xylulose 5-phosphate => 2-C-Methyl-D-erythritol 4-phosphate. 2-C-Methyl-D-erythritol 4-phosphate + NADP+ <=> 1-Deoxy-D-xylulose 5-phosphate + NADPH + H+ (R05688, EC 1.1.1.267). Catalysed by 1-deoxy-D-xylulose-5-phosphate reductoisomerase: dxr (KQH81_08135).
Step 3: 2-C-Methyl-D-erythritol 4-phosphate => 4-(Cytidine 5'-diphospho)-2-C-methyl-D-erythritol. 2-C-Methyl-D-erythritol 4-phosphate + CTP <=> 4-(Cytidine 5'-diphospho)-2-C-methyl-D-erythritol + Diphosphate (R05633, EC 2.7.7.60). Catalysed by 2-C-methyl-D-erythritol 4-phosphate cytidylyltransferase: ispD (KQH81_15680).
Step 4: 4-(Cytidine 5'-diphospho)-2-C-methyl-D-erythritol => 2-Phospho-4-(cytidine 5'-diphospho)-2-C-methyl-D-erythritol. 4-(Cytidine 5'-diphospho)-2-C-methyl-D-erythritol + ATP <=> 2-Phospho-4-(cytidine 5'-diphospho)-2-C-methyl-D-erythritol + ADP (R05634, EC 2.7.1.148). Catalysed by 4-diphosphocytidyl-2-C-methyl-D-erythritol kinase: KQH81_13515.
Step 5: 2-Phospho-4-(cytidine 5'-diphospho)-2-C-methyl-D-erythritol => 2-C-Methyl-D-erythritol 2,4-cyclodiphosphate. 2-Phospho-4-(cytidine 5'-diphospho)-2-C-methyl-D-erythritol <=> 2-C-Methyl-D-erythritol 2,4-cyclodiphosphate + CMP (R05637, EC 4.6.1.12). Catalysed by 2-C-methyl-D-erythritol 2,4-cyclodiphosphate synthase: ispF (KQH81_14725).
Step 6: 2-C-Methyl-D-erythritol 2,4-cyclodiphosphate => 1-Hydroxy-2-methyl-2-butenyl 4-diphosphate. 2-C-Methyl-D-erythritol 2,4-cyclodiphosphate + 2 Reduced ferredoxin <=> 1-Hydroxy-2-methyl-2-butenyl 4-diphosphate + H2O + 2 Oxidized ferredoxin (R08689, EC 1.17.7.1). Catalysed by (E)-4-hydroxy-3-methylbut-2-enyl-diphosphate synthase: ispG (KQH81_08145). Alternatively: 1-Hydroxy-2-methyl-2-butenyl 4-diphosphate + H2O + Oxidized flavodoxin <=> 2-C-Methyl-D-erythritol 2,4-cyclodiphosphate + Reduced flavodoxin (R10859, EC 1.17.7.3). Catalysed by (E)-4-hydroxy-3-methylbut-2-enyl-diphosphate synthase: ispG.
Step 7: 1-Hydroxy-2-methyl-2-butenyl 4-diphosphate => Isopentenyl diphosphate. Reaction R05884. No gene is listed for this step.
Step 8: Isopentenyl diphosphate <=> Dimethylallyl diphosphate. Reaction R01123. No gene is listed for this step.

## C10-C20 isoprenoid biosynthesis, bacteria (module M00364, partly present)
Step 1: Dimethylallyl diphosphate + Isopentenyl diphosphate => Geranyl diphosphate. Dimethylallyl diphosphate + Isopentenyl diphosphate <=> Diphosphate + Geranyl diphosphate (R01658, EC 2.5.1.1). Catalysed by geranylgeranyl diphosphate synthase, type II: KQH81_08455.
Step 2: Geranyl diphosphate + Isopentenyl diphosphate => trans,trans-Farnesyl diphosphate. Geranyl diphosphate + Isopentenyl diphosphate <=> Diphosphate + trans,trans-Farnesyl diphosphate (R02003, EC 2.5.1.10). Catalysed by geranylgeranyl diphosphate synthase, type II: KQH81_08455.
Step 3: trans,trans-Farnesyl diphosphate + Isopentenyl diphosphate => Geranylgeranyl diphosphate. trans,trans-Farnesyl diphosphate + Isopentenyl diphosphate <=> Diphosphate + Geranylgeranyl diphosphate (R02061, EC 2.5.1.29). Catalysed by geranylgeranyl diphosphate synthase, type II: KQH81_08455.

## Further reactions
Acetyl-CoA <=> Acetoacetyl-CoA. 2 Acetyl-CoA <=> CoA + Acetoacetyl-CoA (R00238, EC 2.3.1.9). Catalysed by acetyl-CoA C-acetyltransferase: KQH81_13395.
trans,trans-Farnesyl diphosphate => di-trans,poly-cis-Undecaprenyl diphosphate. trans,trans-Farnesyl diphosphate + 8 Isopentenyl diphosphate <=> di-trans,poly-cis-Undecaprenyl diphosphate + 8 Diphosphate (R06447, EC 2.5.1.31). Catalysed by undecaprenyl diphosphate synthase: KQH81_01720, KQH81_08120.

## Other genes on the map
KQH81_08335: bifunctional 4-hydroxy-3-methylbut-2-enyl diphosphate reductase/30S ribosomal protein S1 [K02945]
